MapMan bin: Chromatin organisation > post-translational histone modification > histone arginine methylation > histone methylase (PRMT1)
Species: Magnolia biondii
Database: MapMan bin assignment (PLAZA 5.0)
Identifier: 12.3.4.1
Parent bin: Chromatin organisation > post-translational histone modification > histone arginine methylation

Genes assigned to this bin (1):
- MBI04_g11707_MAGBIO
